Exchange and demand reactions in Rickettsia typhi str Wilmington
Subsystem of EMBL GEMs Rickettsia typhi str Wilmington, a genome-scale metabolic model of Rickettsia typhi str Wilmington. It holds 117 reactions.

Boundary reactions, extracellular space, both ways: H2O; H+; 2-Oxobutanoate; L-Leucine; 3-Methylbutanoic acid; 3-Oxoadipate; 4-Hydroxybenzoate; Chloride; L-Arabinose; Acetoacetate; Acetaldehyde; Acetate; N-Acetylneuraminate; Phosphate; Riboflavin; Ammonium; Adenine; 2-Oxoglutarate; L-Malate; D-Alanyl-D-alanine; L-Asparagine; D-Alanine; L-Glutamine; L-Serine; L-Threonine; L-Arginine; AMP; Cys-Gly; N-Acetyl-D-glucosamine(anhydrous)N-Acetylmuramic acid; D Arabinose; Fe3+; L-Lysine; L-Aspartate; L-Phenylalanine; Potassium; L-Proline; Methanol; Butyrate (n-C4:0); Benzoate; Calcium; Chorismate; Citrate; Magnesium; Mn2+; Co2+; Zinc; Succinate; Formate; Cold adapted KDO(2)-lipid (A); Oxalate; CMP; CO2; Coenzyme A; Cu2+; O2; L-Glutamate; Dihydroxyacetone; Phosphoethanolamine KDO(2)-lipid (A); Ethanol; H2; Fe2+; Enterochelin; Fe-enterobactin; Folate; Fumarate; Sn-Glycero-3-phosphoethanolamine; D-Galactose; D-Glucuronate; Glycerol 3-phosphate; Glycine betaine; Glycerol; GMP; Guanosine; Guanine; Hydrogen sulfide; Protoheme; L-Histidine; Hypoxanthine; L-Isoleucine; KDO(2)-lipid IV(A); D-Mannose 1-phosphate; Two linked disacharide pentapeptide murein units (uncrosslinked, middle of chain); Two disacharide linked murein units, pentapeptide crosslinked tetrapeptide (A2pm->D-ala) (middle of chain); Three disacharide linked murein units (pentapeptide crosslinked tetrapeptide (A2pm->D-ala) tetrapeptide corsslinked tetrapeptide (A2pm->D-ala)) (middle of chain); Two disacharide linked murein units, tetrapeptide corsslinked tetrapeptide (A2pm->D-ala) (middle of chain); Three disacharide linked murein units (tetrapeptide crosslinked tetrapeptide (A2pm->D-ala) & tetrapeptide corsslinked tetrapeptide (A2pm->D-ala)) (middle of chain); Two linked disacharide pentapeptide and tetrapeptide murein units (uncrosslinked, middle of chain); Two linked disacharide tetrapeptide murein units (uncrosslinked, middle of chain); Two linked disacharide tetrapeptide and tripeptide murein units (uncrosslinked, middle of chain); Two linked disacharide pentapeptide and tripeptide murein units (uncrosslinked, middle of chain); L-Methionine; Undecaprenyl-diphospho-N-acetylmuramoyl-(N-acetylglucosamine)-L-ala-D-glu-meso-2,6-diaminopimeloyl-D-ala-D-ala; NMN; Nitrite; Nitrate; Oxaloacetate; Undecaprenyl diphosphate galactose-rhamnose-mannose-abequose-acetyl; Orotate; Phthiocerol dimycocerosate A (Mtb); Pyridoxamine; Pyruvate; Sulfate; L-Tryptophan; L-Tyrosine; L-Valine; Ribitol; Spermidine; Sulfite; Sulfur; Thiamin; Trimethylamine; Trimethylamine N-oxide; Toluene; Trehalose.
Boundary reactions, cytosol, leaves the system: 2-Octaprenyl-6-hydroxyphenol; 5'-deoxyribose; Lipoate (protein bound).